MapMan bin: RNA biosynthesis > DNA-dependent RNA polymerase complexes > RNA polymerase V complex
Species: Chenopodium quinoa
Database: MapMan bin assignment (MapMan store resource 546)
Identifier: 15.1.5
Parent bin: RNA biosynthesis > DNA-dependent RNA polymerase complexes
Child terms with annotated genes: RNA biosynthesis > DNA-dependent RNA polymerase complexes > RNA polymerase V complex > subunit NRPE1 (2); RNA biosynthesis > DNA-dependent RNA polymerase complexes > RNA polymerase V complex > subunit NRPE2 (4); RNA biosynthesis > DNA-dependent RNA polymerase complexes > RNA polymerase V complex > subunit NRPE3 (3); RNA biosynthesis > DNA-dependent RNA polymerase complexes > RNA polymerase V complex > subunit NRPE4 (3); RNA biosynthesis > DNA-dependent RNA polymerase complexes > RNA polymerase V complex > subunit NRPE5 (4); RNA biosynthesis > DNA-dependent RNA polymerase complexes > RNA polymerase V complex > subunit NRPE7 (2); RNA biosynthesis > DNA-dependent RNA polymerase complexes > RNA polymerase V complex > subunit NRPE9 (2); RNA biosynthesis > DNA-dependent RNA polymerase complexes > RNA polymerase V complex > subunit NRPE11 (3)

RNA biosynthesis > DNA-dependent RNA polymerase complexes > RNA polymerase V complex > subunit NRPE1 (2):
- aur62026863-ra
- aur62032652-ra

RNA biosynthesis > DNA-dependent RNA polymerase complexes > RNA polymerase V complex > subunit NRPE2 (4):
- aur62009365-ra
- aur62020625-ra
- aur62023046-ra
- aur62038757-ra

RNA biosynthesis > DNA-dependent RNA polymerase complexes > RNA polymerase V complex > subunit NRPE3 (3):
aur62026162-ra, aur62013252-ra, aur62010272-ra

RNA biosynthesis > DNA-dependent RNA polymerase complexes > RNA polymerase V complex > subunit NRPE4 (3):
- aur62014931-ra
- aur62015177-ra
- aur62017630-ra

RNA biosynthesis > DNA-dependent RNA polymerase complexes > RNA polymerase V complex > subunit NRPE5 (4):
aur62026846-ra, aur62030335-ra, aur62031991-ra, aur62037204-ra

RNA biosynthesis > DNA-dependent RNA polymerase complexes > RNA polymerase V complex > subunit NRPE7 (2):
aur62019525-ra, aur62036114-ra

RNA biosynthesis > DNA-dependent RNA polymerase complexes > RNA polymerase V complex > subunit NRPE9 (2):
aur62016130-ra, aur62041403-ra

RNA biosynthesis > DNA-dependent RNA polymerase complexes > RNA polymerase V complex > subunit NRPE11 (3):
aur62020845-ra, aur62043813-ra, aur62018571-ra
